Organism: Glycine max
Source: MapMan bin assignment (MapMan store resource 533)

Small GTPase (10):
LOC100305632 LOC100305650 LOC100306687 LOC100499682 LOC100500031 LOC100526929 LOC100788066 LOC100810637 LOC100811178 LOC100815670

Guanyl-nucleotide exchange factor (1):
- LOC100786727 (SEC12-like protein 2)

Sar1-GTPase-regulating (4):
- LOC100795053 (protein transport protein SEC16B homolog)
- LOC100795588 (protein transport protein SEC16B homolog)
- LOC100810562 (protein transport protein SEC16B homolog)
- LOC100811102 (protein transport protein SEC16B homolog)

MapMan bin: Vesicle trafficking > anterograde trafficking > Coat protein II (COPII) coatomer machinery > coat protein recruiting
Identifier: 22.1.1.2
Parent bin: Vesicle trafficking > anterograde trafficking > Coat protein II (COPII) coatomer machinery
Child terms with annotated genes: Vesicle trafficking > anterograde trafficking > Coat protein II (COPII) coatomer machinery > coat protein recruiting > small GTPase (Sar1) (10); Vesicle trafficking > anterograde trafficking > Coat protein II (COPII) coatomer machinery > coat protein recruiting > guanyl-nucleotide exchange factor (Sec12) (1); Vesicle trafficking > anterograde trafficking > Coat protein II (COPII) coatomer machinery > coat protein recruiting > Sar1-GTPase-regulating protein (Sec16) (4)
